CTP biosynthesis via de novo pathway in Chimaeribacter californicus

Class: Pyrimidine metabolism. Proteins placed by automatic annotation (unreviewed entries).

Sub-pathway: UDP from UMP (UMPK route)
Step 1 of 1: UMP kinase (EC 2.7.4.22). Genes: pyrH (CYR55_18055, A0A2N5DYU3)
  UMP + ATP = UDP + ADP [RHEA:24400]

Sub-pathway: CTP from UDP
Step 2 of 2: CTP synthase (glutamine hydrolyzing) (EC 6.3.4.2). Genes: CYR55_18390 (A0A2N5DYA3)
  UTP + L-glutamine + ATP + H2O = CTP + L-glutamate + ADP + phosphate + 2 H(+) [RHEA:26426]
Step 2 of 2: CTP synthase (glutamine hydrolyzing) (EC 6.3.4.2). Genes: pyrG (CYR55_03375, A0A2N5EEL1)
  UTP + L-glutamine + ATP + H2O = CTP + L-glutamate + ADP + phosphate + 2 H(+) [RHEA:26426]
  L-glutamine + H2O = L-glutamate + NH4(+) [RHEA:15889]
  UTP + NH4(+) + ATP = CTP + ADP + phosphate + 2 H(+) [RHEA:16597]
